Organism: Chara braunii
Source: MapMan bin assignment (PLAZA 5.0)

Genes assigned to this bin (1):
- CBR_g36378

MapMan bin: Lipid metabolism > lipid degradation > glycerol metabolism > glycerol-3-phosphatase
Identifier: 5.7.4.1
Parent bin: Lipid metabolism > lipid degradation > glycerol metabolism
